FAD biosynthesis in Maylandia zebra

Class: Cofactor biosynthesis. Proteins placed by automatic annotation (unreviewed entries).

Sub-pathway: FAD from FMN
Step 1 of 1: FAD synthase (EC 2.7.7.2). Genes: ENSMZEG00005022381.1 (A0A3P9D7E6)
  FMN + ATP + H(+) = FAD + diphosphate [RHEA:17237]
